Organism: Chloroflexus islandicus. Proteins placed by automatic annotation (unreviewed entries).

Sub-pathway: D-alanine from L-alanine
Step 1 of 1: alanine racemase (EC 5.1.1.1). Genes: A6A03_05665 (A0A178LTC4)
  L-alanine = D-alanine [RHEA:20249]

Pathway: D-alanine biosynthesis (amino-acid biosynthesis) in Chloroflexus islandicus.
